alpha-Linolenic acid metabolism - Mycobacterium paragordonae
KEGG pathway mpag00592
Organism: Mycobacterium paragordonae (Prokaryotes > Bacteria > Actinomycetota > Mycobacterium)
Projected from a reference pathway through KEGG orthologs, so not all of it need apply to this organism.
Class: Metabolism > Lipid metabolism

Reactions:
- OPC8-CoA => trans-2-Enoyl-OPC8-CoA. OPC8-CoA + FAD <=> trans-2-Enoyl-OPC8-CoA + FADH2 (R07888, EC 1.3.3.6). Catalysed by acyl-CoA oxidase: C0J29_20260.
- 3-Oxo-OPC8-CoA => OPC6-CoA. OPC6-CoA + Acetyl-CoA <=> CoA + 3-Oxo-OPC8-CoA (R07891, EC 2.3.1.16). Catalysed by acetyl-CoA acyltransferase: C0J29_23635, C0J29_26065, C0J29_30045, C0J29_31115, C0J29_00660, C0J29_07405, C0J29_11010.
- OPC6-CoA => trans-2-Enoyl-OPC6-CoA. OPC6-CoA + FAD <=> trans-2-Enoyl-OPC6-CoA + FADH2 (R07892, EC 1.3.3.6). Catalysed by acyl-CoA oxidase: C0J29_20260.
- 3-Oxo-OPC6-CoA => OPC4-CoA. OPC4-CoA + Acetyl-CoA <=> CoA + 3-Oxo-OPC6-CoA (R07895, EC 2.3.1.16). Catalysed by acetyl-CoA acyltransferase: C0J29_23635, C0J29_26065, C0J29_30045, C0J29_31115, C0J29_00660, C0J29_07405, C0J29_11010.
- OPC4-CoA => trans-2-Enoyl-OPC4-CoA. OPC4-CoA + FAD <=> trans-2-Enoyl-OPC4-CoA + FADH2 (R07896, EC 1.3.3.6). Catalysed by acyl-CoA oxidase: C0J29_20260.
- 3-Oxo-OPC4-CoA => (+)-7-Isojasmonic acid CoA. (+)-7-Isojasmonic acid CoA + Acetyl-CoA <=> CoA + 3-Oxo-OPC4-CoA (R07899, EC 2.3.1.16). Catalysed by acetyl-CoA acyltransferase: C0J29_23635, C0J29_26065, C0J29_30045, C0J29_31115, C0J29_00660, C0J29_07405, C0J29_11010.
